# O-Antigen repeat unit biosynthesis - Paenibacillus yonginensis
KEGG pathway pyg00542
Organism: Paenibacillus yonginensis (Prokaryotes > Bacteria > Bacilli > Paenibacillus)
The steps and any description are KEGG's general ones. This genome's genes are matched to them by orthology.
Class: Metabolism > Glycan biosynthesis and metabolism

[Genes]
- AWM70_17325: UDP-phosphate N-acetylglucosaminyl 1-phosphate transferase [K02851; EC 2.7.8.33, 2.7.8.35]
